O-Antigen nucleotide sugar biosynthesis - Petroclostridium sp. X23
KEGG pathway petr00541
Organism: Petroclostridium sp. X23 (Prokaryotes > Bacteria > Clostridia > Petroclostridium)
The steps and any description are KEGG's general ones. This genome's genes are matched to them by orthology.
Class: Metabolism > Glycan biosynthesis and metabolism

dTDP-L-Rha biosynthesis, Glc-1P => dTDP-L-Rha (module M00793, complete in this genome):
Step 1: D-Glucose 1-phosphate => dTDP-glucose. dTTP + D-Glucose 1-phosphate <=> Diphosphate + dTDP-glucose (R02328, EC 2.7.7.24). Catalysed by glucose-1-phosphate thymidylyltransferase: rfbA (QKW49_16430), QKW49_16845, QKW49_21005.
Step 2: dTDP-glucose => dTDP-4-oxo-6-deoxy-D-glucose. dTDP-glucose <=> dTDP-4-oxo-6-deoxy-D-glucose + H2O (R06513, EC 4.2.1.46). Catalysed by dTDP-glucose 4,6-dehydratase: rfbB (QKW49_16440), rfbB (QKW49_21015).
Step 3: dTDP-4-oxo-6-deoxy-D-glucose <=> dTDP-4-dehydro-beta-L-rhamnose (R06514, EC 5.1.3.13). Catalysed by dTDP-4-dehydrorhamnose 3,5-epimerase: rfbC (QKW49_16435), QKW49_21010.
Step 4: dTDP-4-dehydro-beta-L-rhamnose => dTDP-L-rhamnose. dTDP-L-rhamnose + NADP+ <=> dTDP-4-dehydro-beta-L-rhamnose + NADPH + H+ (R02777, EC 1.1.1.133). Catalysed by dTDP-4-dehydrorhamnose reductase: rfbD (QKW49_16425).

UDP-GalNAcA biosynthesis, UDP-GlcNAc => UDP-GalNAcA (module M01036, partly present):
Step 1: UDP-N-acetyl-alpha-D-glucosamine => UDP-N-acetyl-2-amino-2-deoxy-D-glucuronate. UDP-N-acetyl-alpha-D-glucosamine + 2 NAD+ + H2O <=> UDP-N-acetyl-2-amino-2-deoxy-D-glucuronate + 2 NADH + 2 H+ (R00421, EC 1.1.1.136). Catalysed by UDP-N-acetyl-D-glucosamine dehydrogenase: QKW49_21480.
Step 2: UDP-N-acetyl-2-amino-2-deoxy-D-glucuronate <=> UDP-N-acetyl-D-galactosaminuronic acid (R08706, EC 5.1.3.45). Catalysed by UDP-N-acetylglucosamine/UDP-N-acetyl-alpha-D-glucosaminouronate 4-epimerase: QKW49_21475.
Step 3: From the substrate of step 1: UDP-N-acetyl-alpha-D-glucosamine <=> UDP-N-acetyl-D-galactosamine (R00418, EC 5.1.3.7). Catalysed by UDP-N-acetylglucosamine/UDP-N-acetyl-alpha-D-glucosaminouronate 4-epimerase: QKW49_21475.
Step 4: UDP-N-acetyl-D-galactosamine => UDP-N-acetyl-D-galactosaminuronic acid. Reaction R06894. No gene is listed for this step.

Further reactions:
  UDP-glucose => UDP-glucuronate. UDP-glucose + H2O + 2 NAD+ <=> UDP-glucuronate + 2 NADH + 2 H+ (R00286, EC 1.1.1.22). Catalysed by UDPglucose 6-dehydrogenase: QKW49_16850, QKW49_21530.
  UDP-N-acetyl-alpha-D-glucosamine <=> UDP-N-acetyl-D-mannosamine (R00420, EC 5.1.3.14). Catalysed by UDP-N-acetylglucosamine 2-epimerase (non-hydrolysing): wecB (QKW49_17300).
  D-Mannose 1-phosphate <=> GDP-mannose. GTP + D-Mannose 1-phosphate <=> Diphosphate + GDP-mannose (R00885, EC 2.7.7.13). Catalysed by mannose-1-phosphate guanylyltransferase / phosphomannomutase: QKW49_24290.
  D-Glucose 1-phosphate <=> UDP-glucose. UTP + D-Glucose 1-phosphate <=> Diphosphate + UDP-glucose (R00289, EC 2.7.7.9). Catalysed by UTP--glucose-1-phosphate uridylyltransferase: galU (QKW49_16515).
  N-Acetyl-alpha-D-glucosamine 1-phosphate => UDP-N-acetyl-alpha-D-glucosamine. UTP + N-Acetyl-alpha-D-glucosamine 1-phosphate <=> Diphosphate + UDP-N-acetyl-alpha-D-glucosamine (R00416, EC 2.7.7.23). Catalysed by bifunctional UDP-N-acetylglucosamine pyrophosphorylase / glucosamine-1-phosphate N-acetyltransferase: glmU (QKW49_17435).

Modules complete in this genome:
  dTDP-L-Rha biosynthesis, Glc-1P => dTDP-L-Rha (M00793)
